Spermidine biosynthesis in Chromohalobacter israelensis DSM 3043

Class: Amine and polyamine biosynthesis. Proteins placed by automatic annotation (unreviewed entries).

Sub-pathway: spermidine from putrescine
Step 1 of 1: spermidine synthase (EC 2.5.1.16). Genes: speE (Csal_0119, Q1R1C5)
  S-adenosyl 3-(methylsulfanyl)propylamine + putrescine = S-methyl-5'-thioadenosine + spermidine + H(+) [RHEA:12721]
